One subsystem of EMBL GEMs Kamptonema formosum PCC 6407, a genome-scale metabolic model of Kamptonema formosum PCC 6407: 99 reactions and 41 genes.
The model file names no subsystems; reactions are grouped by the subsystem or pathway that their identifiers have in BiGG, VMH, KEGG or MetaCyc, so a group may be only a fragment of its pathway.

1. 3-oxoacyl-[acyl-carrier-protein] reductase (n-C4:0), EC 1.1.1.100
   Acetoacetyl-ACP + H+ + NADPH ⇌ (3R)-3-Hydroxyacyl-[acyl-carrier protein] + NADP+  (cytosol)
   Genes: WP_007352859.1 or WP_007357661.1 or WP_019487158.1

2. 3-hydroxyacyl-[acyl-carrier-protein] dehydratase (n-C4:0), EC 4.2.1.58
   (3R)-3-Hydroxyacyl-[acyl-carrier protein] → But-2-enoyl-[acyl-carrier protein] + H2O  (cytosol)
   Genes: WP_007356343.1

3. Enoyl-[acyl-carrier-protein] reductase (NADPH) (n-C4:0), EC 2.3.1.86
   But-2-enoyl-[acyl-carrier protein] + H+ + NADPH → Butyryl-ACP (n-C4:0ACP) + NADP+  (cytosol)
   Genes: WP_007357056.1

4. 3-oxoacyl-[acyl-carrier-protein] synthase (n-C6:0), EC 2.3.1.86
   Butyryl-ACP (n-C4:0ACP) + H+ + Malonyl-[acyl-carrier protein] → 3-Oxohexanoyl-[acyl-carrier protein] + Acyl carrier protein + CO2  (cytosol)
   Genes: WP_007352858.1 or WP_007353453.1 or WP_007357571.1 or WP_007358111.1

5. 3-oxoacyl-[acyl-carrier-protein] reductase (n-C6:0), EC 2.3.1.86
   3-Oxohexanoyl-[acyl-carrier protein] + H+ + NADPH ⇌ (R)-3-Hydroxyhexanoyl-[acyl-carrier protein] + NADP+  (cytosol)
   Genes: WP_007352859.1 or WP_007357661.1 or WP_019487158.1

6. 3-hydroxyacyl-[acyl-carrier-protein] dehydratase (n-C6:0), EC 4.2.1.59
   (R)-3-Hydroxyhexanoyl-[acyl-carrier protein] → H2O + Trans-Hex-2-enoyl-[acyl-carrier protein]  (cytosol)
   Genes: WP_007356343.1

7. Enoyl-[acyl-carrier-protein] reductase (NADPH) (n-C6:0), EC 2.3.1.86
   H+ + NADPH + Trans-Hex-2-enoyl-[acyl-carrier protein] → Hexanoyl-ACP (n-C6:0ACP) + NADP+  (cytosol)
   Genes: WP_007357056.1

8. 3-oxoacyl-[acyl-carrier-protein] synthase (n-C8:0), EC 2.3.1.86
   H+ + Hexanoyl-ACP (n-C6:0ACP) + Malonyl-[acyl-carrier protein] → 3-Oxooctanoyl-[acyl-carrier protein] + Acyl carrier protein + CO2  (cytosol)
   Genes: WP_007352858.1 or WP_007353453.1 or WP_007357571.1 or WP_007358111.1

9. 3-oxoacyl-[acyl-carrier-protein] reductase (n-C8:0), EC 2.3.1.86
   3-Oxooctanoyl-[acyl-carrier protein] + H+ + NADPH ⇌ (R)-3-Hydroxyoctanoyl-[acyl-carrier protein] + NADP+  (cytosol)
   Genes: WP_007352859.1 or WP_007357661.1 or WP_019487158.1

10. 3-hydroxyacyl-[acyl-carrier-protein] dehydratase (n-C8:0), EC 4.2.1.59
   (R)-3-Hydroxyoctanoyl-[acyl-carrier protein] → H2O + Trans-Oct-2-enoyl-[acyl-carrier protein]  (cytosol)
   Genes: WP_007356343.1

11. Enoyl-[acyl-carrier-protein] reductase (NADPH) (n-C8:0), EC 2.3.1.86
   H+ + NADPH + Trans-Oct-2-enoyl-[acyl-carrier protein] → NADP+ + Octanoyl-ACP (n-C8:0ACP)  (cytosol)
   Genes: WP_007357056.1

12. 3-oxoacyl-[acyl-carrier-protein] synthase (n-C10:0), EC 2.3.1.86
   H+ + Malonyl-[acyl-carrier protein] + Octanoyl-ACP (n-C8:0ACP) → 3-Oxodecanoyl-[acyl-carrier protein] + Acyl carrier protein + CO2  (cytosol)
   Genes: WP_007352858.1 or WP_007353453.1 or WP_007357571.1 or WP_007358111.1

13. 3-oxoacyl-[acyl-carrier-protein] reductase (n-C10:0), EC 2.3.1.86
   3-Oxodecanoyl-[acyl-carrier protein] + H+ + NADPH ⇌ (R)-3-Hydroxydecanoyl-[acyl-carrier protein] + NADP+  (cytosol)
   Genes: WP_007352859.1 or WP_007357661.1 or WP_019487158.1

14. 3-hydroxyacyl-[acyl-carrier-protein] dehydratase (n-C10:0), EC 4.2.1.59
   (R)-3-Hydroxydecanoyl-[acyl-carrier protein] → H2O + Trans-Dec-2-enoyl-[acyl-carrier protein]  (cytosol)
   Genes: WP_007356343.1

15. Enoyl-[acyl-carrier-protein] reductase (NADPH) (n-C10:0), EC 2.3.1.86
   H+ + NADPH + Trans-Dec-2-enoyl-[acyl-carrier protein] → Decanoyl-ACP (n-C10:0ACP) + NADP+  (cytosol)
   Genes: WP_007357056.1

16. 3-oxoacyl-[acyl-carrier-protein] synthase (n-C12:0), EC 2.3.1.86
   Decanoyl-ACP (n-C10:0ACP) + H+ + Malonyl-[acyl-carrier protein] → 3-Oxododecanoyl-[acyl-carrier protein] + Acyl carrier protein + CO2  (cytosol)
   Genes: WP_007352858.1 or WP_007353453.1 or WP_007357571.1 or WP_007358111.1

17. 3-oxoacyl-[acyl-carrier-protein] reductase (n-C12:0), EC 2.3.1.86
   3-Oxododecanoyl-[acyl-carrier protein] + H+ + NADPH ⇌ (R)-3-Hydroxydodecanoyl-[acyl-carrier protein] + NADP+  (cytosol)
   Genes: WP_007352859.1 or WP_007357661.1 or WP_019487158.1

18. 3-hydroxyacyl-[acyl-carrier-protein] dehydratase (n-C12:0), EC 4.2.1.59
   (R)-3-Hydroxydodecanoyl-[acyl-carrier protein] → H2O + Trans-Dodec-2-enoyl-[acyl-carrier protein]  (cytosol)
   Genes: WP_007356343.1

19. Enoyl-[acyl-carrier-protein] reductase (NADPH) (n-C12:0), EC 2.3.1.86
   H+ + NADPH + Trans-Dodec-2-enoyl-[acyl-carrier protein] → Dodecanoyl-ACP (n-C12:0ACP) + NADP+  (cytosol)
   Genes: WP_007357056.1

20. 3-oxoacyl-[acyl-carrier-protein] synthase (n-C14:0), EC 2.3.1.86
   Dodecanoyl-ACP (n-C12:0ACP) + H+ + Malonyl-[acyl-carrier protein] → 3-Oxotetradecanoyl-[acyl-carrier protein] + Acyl carrier protein + CO2  (cytosol)
   Genes: WP_007352858.1 or WP_007353453.1 or WP_007357571.1 or WP_007358111.1

21. 3-oxoacyl-[acyl-carrier-protein] reductase (n-C14:0), EC 2.3.1.86
   3-Oxotetradecanoyl-[acyl-carrier protein] + H+ + NADPH ⇌ (R)-3-Hydroxytetradecanoyl-[acyl-carrier protein] + NADP+  (cytosol)
   Genes: WP_007352859.1 or WP_007357661.1 or WP_019487158.1

22. 3-hydroxyacyl-[acyl-carrier-protein] dehydratase (n-C14:0), EC 4.2.1.59
   (R)-3-Hydroxytetradecanoyl-[acyl-carrier protein] → H2O + Trans-Tetradec-2-enoyl-[acyl-carrier protein]  (cytosol)
   Genes: WP_007356343.1

23. Enoyl-[acyl-carrier-protein] reductase (NADPH) (n-C14:0), EC 2.3.1.86
   H+ + NADPH + Trans-Tetradec-2-enoyl-[acyl-carrier protein] → Myristoyl-ACP (n-C14:0ACP) + NADP+  (cytosol)
   Genes: WP_007357056.1

24. 3-oxoacyl-[acyl-carrier-protein] synthase (n-C16:0), EC 2.3.1.86
   H+ + Malonyl-[acyl-carrier protein] + Myristoyl-ACP (n-C14:0ACP) → 3-Oxohexadecanoyl-[acyl-carrier protein] + Acyl carrier protein + CO2  (cytosol)
   Genes: WP_007352858.1 or WP_007353453.1 or WP_007357571.1 or WP_007358111.1

25. 3-oxoacyl-[acyl-carrier-protein] reductase (n-C16:0), EC 2.3.1.86
   3-Oxohexadecanoyl-[acyl-carrier protein] + H+ + NADPH ⇌ R-3-hydroxypalmitoyl-[acyl-carrier protein] + NADP+  (cytosol)
   Genes: WP_007352859.1 or WP_007357661.1 or WP_019487158.1

26. 3-hydroxyacyl-[acyl-carrier-protein] dehydratase (n-C16:0), EC 4.2.1.59
   R-3-hydroxypalmitoyl-[acyl-carrier protein] → H2O + Trans-Hexadec-2-enoyl-[acyl-carrier protein]  (cytosol)
   Genes: WP_007356343.1

27. Enoyl-[acyl-carrier-protein] reductase (NADPH) (n-C16:0), EC 1.3.1.10
   H+ + NADPH + Trans-Hexadec-2-enoyl-[acyl-carrier protein] → NADP+ + Palmitoyl-ACP (n-C16:0ACP)  (cytosol)
   Genes: WP_007357056.1

28. 3-oxoacyl-[acyl-carrier-protein] synthase (n-C18:0), EC 2.3.1.41
   H+ + Malonyl-[acyl-carrier protein] + Palmitoyl-ACP (n-C16:0ACP) → 3-Oxooctadecanoyl-[acyl-carrier protein] + Acyl carrier protein + CO2  (cytosol)
   Genes: WP_007352858.1 or WP_007353453.1 or WP_007357571.1 or WP_007358111.1

29. 3-oxoacyl-[acyl-carrier-protein] reductase (n-C18:0), EC 1.1.1.100
   3-Oxooctadecanoyl-[acyl-carrier protein] + H+ + NADPH ⇌ (R)-3-Hydroxyoctadecanoyl-[acyl-carrier protein] + NADP+  (cytosol)
   Genes: WP_007352859.1 or WP_007357661.1 or WP_019487158.1

30. 3-hydroxyacyl-[acyl-carrier-protein] dehydratase (n-C18:0), EC 4.2.1.61
   (R)-3-Hydroxyoctadecanoyl-[acyl-carrier protein] → H2O + Trans-octadec-2-enoyl-[acyl-carrier protein]  (cytosol)
   Genes: WP_007356343.1

31. Enoyl-[acyl-carrier-protein] reductase (NADPH) (n-C18:0), EC 1.3.1.10
   H+ + NADPH + Trans-octadec-2-enoyl-[acyl-carrier protein] → NADP+ + Octadecanoyl-ACP (n-C18:0ACP)  (cytosol)
   Genes: WP_007357056.1

32. Acyl-[acyl-carrier-protein] synthetase (n-C14:0), EC 6.2.1.20
   Acyl carrier protein + ATP + Tetradecanoate (n-C14:0) → AMP + Myristoyl-ACP (n-C14:0ACP) + Diphosphate  (cytosol)
   Genes: WP_007354936.1

33. Acyl-[acyl-carrier-protein] synthetase  (n-C14:1), EC 6.2.1.20
   Acyl carrier protein + ATP + Tetradecenoate (n-C14:1) → AMP + Diphosphate + Cis-tetradec-7-enoyl-[acyl-carrier protein] (n-C14:1)  (cytosol)
   Genes: WP_007354936.1

34. 3-oxoacyl-[acyl-carrier-protein] synthase (n-C16:1), EC 2.3.1.41
   H+ + Malonyl-[acyl-carrier protein] + Cis-tetradec-7-enoyl-[acyl-carrier protein] (n-C14:1) → 3-oxo-cis-palm-9-eoyl-[acyl-carrier protein] + Acyl carrier protein + CO2  (cytosol)
   Genes: WP_007352858.1 or WP_007353453.1 or WP_007357571.1 or WP_007358111.1

35. 3-oxoacyl-[acyl-carrier-protein] reductase (n-C16:1), EC 1.1.1.100
   3-oxo-cis-palm-9-eoyl-[acyl-carrier protein] + H+ + NADPH → (R)-3-hydroxy-cis-palm-9-eoyl-[acyl-carrier protein] + NADP+  (cytosol)
   Genes: WP_007352859.1 or WP_007357661.1 or WP_019487158.1

36. 3-hydroxyacyl-[acyl-carrier-protein] dehydratase (n-C16:1), EC 4.2.1.61
   (R)-3-hydroxy-cis-palm-9-eoyl-[acyl-carrier protein] → H2O + Trans-3-cis-9-palmitoleoyl-[acyl-carrier protein]  (cytosol)
   Genes: WP_007356343.1

37. Enoyl-[acyl-carrier-protein] reductase (NADPH) (n-C16:1), EC 1.3.1.10
   H+ + NADPH + Trans-3-cis-9-palmitoleoyl-[acyl-carrier protein] → Cis-hexadec-9-enoyl-[acyl-carrier protein] (n-C16:1) + NADP+  (cytosol)
   Genes: WP_007357056.1

38. 3-oxoacyl-[acyl-carrier-protein] synthase (n-C18:1), EC 2.3.1.179
   H+ + Cis-hexadec-9-enoyl-[acyl-carrier protein] (n-C16:1) + Malonyl-[acyl-carrier protein] → 3-oxo-cis-vacc-11-enoyl-[acyl-carrier protein] + Acyl carrier protein + CO2  (cytosol)
   Genes: WP_007352858.1 or WP_007353453.1 or WP_007357571.1 or WP_007358111.1

39. 3-oxoacyl-[acyl-carrier-protein] reductase (n-C18:1), EC 1.1.1.100
   3-oxo-cis-vacc-11-enoyl-[acyl-carrier protein] + H+ + NADPH → (R)-3-hydroxy-cis-vacc-11-enoyl-[acyl-carrier protein] + NADP+  (cytosol)
   Genes: WP_007352859.1 or WP_007357661.1 or WP_019487158.1

40. 3-hydroxyacyl-[acyl-carrier-protein] dehydratase (n-C18:1), EC 4.2.1.61
   (R)-3-hydroxy-cis-vacc-11-enoyl-[acyl-carrier protein] → H2O + Trans-3-cis-11-vacceoyl-[acyl-carrier protein]  (cytosol)
   Genes: WP_007356343.1

41. Enoyl-[acyl-carrier-protein] reductase (NADPH) (n-C18:1), EC 1.3.1.10
   H+ + NADPH + Trans-3-cis-11-vacceoyl-[acyl-carrier protein] → NADP+ + Cis-octadec-11-enoyl-[acyl-carrier protein] (n-C18:1)  (cytosol)
   Genes: WP_007357056.1

42. Acyl-[acyl-carrier-protein] synthetase  (n-C16:0), EC 6.2.1.20
   Acyl carrier protein + ATP + Hexadecanoate (n-C16:0) → AMP + Palmitoyl-ACP (n-C16:0ACP) + Diphosphate  (cytosol)
   Genes: WP_007354936.1

43. Acyl-[acyl-carrier-protein] synthetase  (n-C16:1)
   Acyl carrier protein + ATP + Hexadecenoate (n-C16:1) → AMP + Cis-hexadec-9-enoyl-[acyl-carrier protein] (n-C16:1) + Diphosphate  (cytosol)
   Genes: WP_007354936.1

44. Acyl-[acyl-carrier-protein] synthetase  (n-C18:1)
   Acyl carrier protein + ATP + Octadecenoate (n-C18:1) → AMP + Cis-octadec-11-enoyl-[acyl-carrier protein] (n-C18:1) + Diphosphate  (cytosol)
   Genes: WP_007354936.1

45. Acyl-[acyl-carrier-protein] synthetase  (n-C18:0), EC 6.2.1.20
   Acyl carrier protein + ATP + Octadecanoate (n-C18:0) → AMP + Octadecanoyl-ACP (n-C18:0ACP) + Diphosphate  (cytosol)
   Genes: WP_007354936.1

46. Acyl-[acyl-carrier-protein] synthetase  (n-C12:0), EC 6.2.1.
   Acyl carrier protein + ATP + Dodecanoate (n-C12:0) → AMP + Dodecanoyl-ACP (n-C12:0ACP) + Diphosphate  (cytosol)
   Genes: WP_007354936.1

47. Acyl-[acyl-carrier-protein] synthetase  (n-C10:0), EC 6.2.1.20
   Acyl carrier protein + ATP + Decanoate (n-C10:0) → AMP + Decanoyl-ACP (n-C10:0ACP) + Diphosphate  (cytosol)
   Genes: WP_007354936.1

48. Acyl-[acyl-carrier-protein] synthetase  (n-C8:0), EC 6.2.1.
   Acyl carrier protein + ATP + Octanoate (n-C8:0) → AMP + Octanoyl-ACP (n-C8:0ACP) + Diphosphate  (cytosol)
   Genes: WP_007354936.1

49. Fatty-acyl-ACP hydrolase, EC 3.1.2.21
   H2O + Octanoyl-ACP (n-C8:0ACP) → Acyl carrier protein + H+ + Octanoate (n-C8:0)  (cytosol)

50. Trans-2-decenoyl-ACP isomerase
   Trans-Dec-2-enoyl-[acyl-carrier protein] ⇌ Cis-dec-3-enoyl-[acyl-carrier protein] (n-C10:1)  (cytosol)

51. 3-oxoacyl-[acyl-carrier-protein] synthase (n-C12:1), EC 2.3.1.41
   Cis-dec-3-enoyl-[acyl-carrier protein] (n-C10:1) + H+ + Malonyl-[acyl-carrier protein] → 3-oxo-cis-dodec-5-enoyl-[acyl-carrier protein] + Acyl carrier protein + CO2  (cytosol)
   Genes: WP_007352858.1 or WP_007353453.1 or WP_007357571.1 or WP_007358111.1

52. 3-oxoacyl-[acyl-carrier-protein] reductase (n-C12:1), EC 1.1.1.100
   3-oxo-cis-dodec-5-enoyl-[acyl-carrier protein] + H+ + NADPH → (R)-3-hydroxy-cis-dodec-5-enoyl-[acyl-carrier protein] + NADP+  (cytosol)
   Genes: WP_007352859.1 or WP_007357661.1 or WP_019487158.1

53. 3-hydroxyacyl-[acyl-carrier-protein] dehydratase (n-C12:1), EC 4.2.1.61
   (R)-3-hydroxy-cis-dodec-5-enoyl-[acyl-carrier protein] → H2O + Trans-3-cis-5-dodecenoyl-[acyl-carrier protein]  (cytosol)
   Genes: WP_007356343.1

54. Enoyl-[acyl-carrier-protein] reductase (NADPH) (n-C12:1), EC 1.3.1.10
   H+ + NADPH + Trans-3-cis-5-dodecenoyl-[acyl-carrier protein] → Cis-dodec-5-enoyl-[acyl-carrier protein] (n-C12:1) + NADP+  (cytosol)
   Genes: WP_007357056.1

55. 3-oxoacyl-[acyl-carrier-protein] synthase (n-C14:1), EC 2.3.1.41
   Cis-dodec-5-enoyl-[acyl-carrier protein] (n-C12:1) + H+ + Malonyl-[acyl-carrier protein] → 3-oxo-cis-myristol-7-eoyl-[acyl-carrier protein] + Acyl carrier protein + CO2  (cytosol)
   Genes: WP_007352858.1 or WP_007353453.1 or WP_007357571.1 or WP_007358111.1

56. 3-oxoacyl-[acyl-carrier-protein] reductase (n-C14:1), EC 1.1.1.100
   3-oxo-cis-myristol-7-eoyl-[acyl-carrier protein] + H+ + NADPH → (R)-3-hydroxy-cis-myristol-7-eoyl-[acyl-carrier protein] + NADP+  (cytosol)
   Genes: WP_007352859.1 or WP_007357661.1 or WP_019487158.1

57. 3-hydroxyacyl-[acyl-carrier-protein] dehydratase (n-C14:1), EC 4.2.1.61
   (R)-3-hydroxy-cis-myristol-7-eoyl-[acyl-carrier protein] → H2O + Trans-3-cis-7-myristoleoyl-[acyl-carrier protein]  (cytosol)
   Genes: WP_007356343.1

58. Enoyl-[acyl-carrier-protein] reductase (NADPH) (n-C14:1), EC 1.3.1.10
   H+ + NADPH + Trans-3-cis-7-myristoleoyl-[acyl-carrier protein] → NADP+ + Cis-tetradec-7-enoyl-[acyl-carrier protein] (n-C14:1)  (cytosol)
   Genes: WP_007357056.1

59. D-alanine-D-alanine ligase (reversible), EC 6.3.2.4
   2 D-Alanine + ATP ⇌ ADP + D-Alanyl-D-alanine + H+ + Phosphate  (cytosol)
   Genes: WP_007353097.1 or WP_007355927.1

60. UDP-N-acetylmuramoyl-L-alanyl-D-glutamyl-meso-2,6-diaminopimeloyl-D-alanyl-D-alanine synthetase, EC 6.3.2.10
   D-Alanyl-D-alanine + ATP + UDP-N-acetylmuramoyl-L-alanyl-D-gamma-glutamyl-meso-2,6-diaminopimelate → ADP + H+ + Phosphate + UDP-N-acetylmuramoyl-L-alanyl-D-glutamyl-meso-2,6-diaminopimeloyl-D-alanyl-D-alanine  (cytosol)
   Genes: WP_007358315.1

61. Phospho-N-acetylmuramoyl-pentapeptide-transferase (meso-2,6-diaminopimelate), EC 2.7.8.13
   Undecaprenyl phosphate + UDP-N-acetylmuramoyl-L-alanyl-D-glutamyl-meso-2,6-diaminopimeloyl-D-alanyl-D-alanine → Undecaprenyl-diphospho-N-acetylmuramoyl-L-alanyl-D-glutamyl-meso-2,6-diaminopimeloyl-D-alanyl-D-alanine + UMP  (cytosol)
   Genes: WP_007353813.1

62. UDP-N-acetylglucosamine-N-acetylmuramyl-(pentapeptide)pyrophosphoryl-undecaprenol N-acetylglucosamine transferase, EC 2.4.1.227
   UDP-N-acetyl-D-glucosamine + Undecaprenyl-diphospho-N-acetylmuramoyl-L-alanyl-D-glutamyl-meso-2,6-diaminopimeloyl-D-alanyl-D-alanine → H+ + Undecaprenyl-diphospho-N-acetylmuramoyl-(N-acetylglucosamine)-L-ala-D-glu-meso-2,6-diaminopimeloyl-D-ala-D-ala + UDP  (cytosol)
   Genes: WP_007353606.1

63. PBP substrate translocator
   Undecaprenyl-diphospho-N-acetylmuramoyl-(N-acetylglucosamine)-L-ala-D-glu-meso-2,6-diaminopimeloyl-D-ala-D-ala [cytosol] ⇌ Undecaprenyl-diphospho-N-acetylmuramoyl-(N-acetylglucosamine)-L-ala-D-glu-meso-2,6-diaminopimeloyl-D-ala-D-ala [extracellular space]

64. Fatty-acid-CoA thioesterase (decanoate), EC 3.1.2.2
   Decanoyl-CoA (n-C10:0CoA) + H2O → CoA + Decanoate (n-C10:0) + H+  (cytosol)

65. Fatty-acid-CoA thioesterase (hexadecanoate), EC 3.1.2.22
   H2O + Palmitoyl-CoA (n-C16:0CoA) → CoA + H+ + Hexadecanoate (n-C16:0)  (cytosol)

66. Fatty-acid-CoA thioesterase (octadecanoate), EC 3.1.2.2
   H2O + Stearoyl-CoA (n-C18:0CoA) → CoA + H+ + Octadecanoate (n-C18:0)  (cytosol)

67. Fatty-acid-CoA thioesterase (octanoate)
   H2O + Octanoyl-CoA (n-C8:0CoA) → CoA + H+ + Octanoate (n-C8:0)  (cytosol)

68. Fatty-acid-CoA ligase (tetradecenoate transport via vectoral Co-A coupling)
   ATP [cytosol] + CoA [cytosol] + H+ [periplasm] + Tetradecenoate (n-C14:1) [periplasm] → AMP [cytosol] + H+ [cytosol] + Diphosphate [cytosol] + Tetradecenoyl-CoA (n-C14:1CoA) [cytosol]

69. Fatty-acid-CoA thioesterase (tetradecenoate)
   H2O + Tetradecenoyl-CoA (n-C14:1CoA) → CoA + H+ + Tetradecenoate (n-C14:1)  (cytosol)

70. Fatty-acid-CoA ligase (hexadecenoate transport via vectoral Co-A coupling)
   ATP [cytosol] + CoA [cytosol] + H+ [periplasm] + Hexadecenoate (n-C16:1) [periplasm] → AMP [cytosol] + H+ [cytosol] + Hexadecenoyl-CoA (n-C16:1CoA) [cytosol] + Diphosphate [cytosol]

71. Glucosamine-1-phosphate N-acetyltransferase, EC 2.3.1.157
   Acetyl-CoA + D-Glucosamine 1-phosphate → N-Acetyl-D-glucosamine 1-phosphate + CoA + H+  (cytosol)
   Genes: WP_007357899.1

72. UDP-N-acetylglucosamine diphosphorylase, EC 2.7.7.23
   N-Acetyl-D-glucosamine 1-phosphate + H+ + UTP → Diphosphate + UDP-N-acetyl-D-glucosamine  (cytosol)
   Genes: WP_007357899.1

73. UDP-N-acetylglucosamine 1-carboxyvinyltransferase, EC 2.5.1.7
   Phosphoenolpyruvate + UDP-N-acetyl-D-glucosamine → Phosphate + UDP-N-acetyl-3-O-(1-carboxyvinyl)-D-glucosamine  (cytosol)
   Genes: WP_007355034.1

74. UDP-N-acetylenolpyruvoylglucosamine reductase, EC 1.3.1.98
   H+ + NADPH + UDP-N-acetyl-3-O-(1-carboxyvinyl)-D-glucosamine → NADP+ + UDP-N-acetylmuramate  (cytosol)
   Genes: WP_007358059.1

75. UDP-N-acetylmuramoyl-L-alanine synthetase, EC 6.3.2.8
   L-Alanine + ATP + UDP-N-acetylmuramate → ADP + H+ + Phosphate + UDP-N-acetylmuramoyl-L-alanine  (cytosol)
   Genes: WP_007358060.1

76. UDP-N-acetylmuramoyl-L-alanyl-D-glutamate synthetase, EC 6.3.2.9
   ATP + D-Glutamate + UDP-N-acetylmuramoyl-L-alanine → ADP + H+ + Phosphate + UDP-N-acetylmuramoyl-L-alanyl-D-glutamate  (cytosol)
   Genes: WP_007357202.1

77. UDP-N-acetylmuramoyl-L-alanyl-D-glutamyl-meso-2,6-diaminopimelate synthetase, EC 6.3.2.13
   Meso-2,6-Diaminoheptanedioate + ATP + UDP-N-acetylmuramoyl-L-alanyl-D-glutamate → ADP + H+ + Phosphate + UDP-N-acetylmuramoyl-L-alanyl-D-gamma-glutamyl-meso-2,6-diaminopimelate  (cytosol)
   Genes: WP_007358467.1

78. Alpha-D-glucose cytidylyltransferase, EC 2.7.7.33
   CTP + D-Glucose 1-phosphate + H+ ⇌ Diphosphate + CDP-glucose  (cytosol)
   Genes: WP_019487633.1

79. CDP glucose 4 6 dehydratase, EC 4.2.1.45
   CDP-glucose → H2O + CDP-4-dehydro-6-deoxy-D-glucose  (cytosol)

80. CDP 4 dehydro 6 deoxyglucose reductase
   H+ + NADH + CDP-4-dehydro-6-deoxy-D-glucose → H2O + NAD+ + CDP-4-dehydro-3-6-dideoxy-D-glucose  (cytosol)

81. CDP abequose synthase
   H+ + NADH + CDP-4-dehydro-3-6-dideoxy-D-glucose → NAD+ + CDP-abequose  (cytosol)

82. Abequosyl transferase
   CDP-abequose + Undecaprenyl diphosphate galactose-rhamnose-mannose → CDP + H+ + Undecaprenyl diphosphate galactose-rhamnose-mannose-abequose  (cytosol)

83. O-antigen Acetyl-Transferase
   Acetyl-CoA + Undecaprenyl diphosphate galactose-rhamnose-mannose-abequose → CoA + Undecaprenyl diphosphate galactose-rhamnose-mannose-abequose-acetyl  (cytosol)

84. Glucose-1-phosphate thymidylyltransferase, EC 2.7.7.24
   DTTP + D-Glucose 1-phosphate + H+ → DTDPglucose + Diphosphate  (cytosol)
   Genes: WP_007357508.1 or WP_019487633.1

85. DTDPglucose 4,6-dehydratase, EC 4.2.1.46
   DTDPglucose → DTDP-4-dehydro-6-deoxy-D-glucose + H2O  (cytosol)
   Genes: WP_007354353.1 or WP_007354361.1 or WP_007357066.1

86. DTDP-4-dehydrorhamnose 3,5-epimerase, EC 5.1.3.13
   DTDP-4-dehydro-6-deoxy-D-glucose → DTDP-4-dehydro-6-deoxy-L-mannose  (cytosol)
   Genes: WP_007354360.1 or WP_007355666.1

87. DTDP-4-dehydrorhamnose reductase, EC 1.1.1.133
   DTDP-4-dehydro-6-deoxy-L-mannose + H+ + NADPH → DTDP-L-rhamnose + NADP+  (cytosol)
   Genes: WP_007354358.1 or WP_007355667.1

88. Rhamnosyl transferase
   DTDP-L-rhamnose + Undecaprenyl diphosphate galactose → DTDP + H+ + Undecaprenyl diphosphate galactose-rhamnose  (cytosol)

89. Mannosyl transferase
   GDP-D-mannose + Undecaprenyl diphosphate galactose-rhamnose → GDP + H+ + Undecaprenyl diphosphate galactose-rhamnose-mannose  (cytosol)

90. UTP-glucose-1-phosphate uridylyltransferase (irreversible), EC 2.7.7.9
   D-Glucose 1-phosphate + H+ + UTP → Diphosphate + UDPglucose  (cytosol)
   Genes: WP_007355671.1 or WP_007357391.1

91. UDPglucose 6-dehydrogenase, EC 1.1.1.22
   H2O + 2 NAD+ + UDPglucose → 3 H+ + 2 NADH + UDP-D-glucuronate  (cytosol)
   Genes: WP_007358187.1

92. Glutamine-fructose-6-phosphate transaminase, EC 2.6.1.16
   D-Fructose 6-phosphate + L-Glutamine → D-Glucosamine 6-phosphate + L-Glutamate  (cytosol)
   Genes: WP_007356457.1

93. Phosphoglucosamine mutase, EC 5.4.2.10
   D-Glucosamine 1-phosphate ⇌ D-Glucosamine 6-phosphate  (cytosol)
   Genes: WP_007355674.1

94. Glutamate racemase, EC 5.1.1.3
   D-Glutamate ⇌ L-Glutamate  (cytosol)
   Genes: WP_007355414.1

95. Myo-inositol 1-phosphatase, EC 3.1.3.25
   H2O + 1D-myo-Inositol 1-phosphate → Myo-Inositol + Phosphate  (cytosol)
   Genes: WP_007354766.1 or WP_007356489.1

96. Undecaprenyl-diphosphatase
   H2O + Undecaprenyl diphosphate → H+ + Phosphate + Undecaprenyl phosphate  (cytosol)
   Genes: WP_019486893.1

97. Undecaprenol-phosphate galactosephosphotransferase
   2 H+ + Undecaprenyl phosphate + UDPgalactose → UMP + Undecaprenyl diphosphate galactose  (cytosol)

98. GDP-mannose phyrophosphatase, EC 3.6.1.21
   GDP-D-mannose + H2O → GMP + 2 H+ + D-Mannose 1-phosphate  (cytosol)

99. Mannose-1-phosphate guanylyltransferase (GDP), EC 2.7.7.22
   GDP + H+ + D-Mannose 1-phosphate → GDP-D-mannose + Phosphate  (cytosol)
   Genes: WP_007356403.1 or WP_007358354.1

Genes: WP_007356343.1, WP_007352859.1, WP_007357661.1, WP_019487158.1, WP_007352858.1, WP_007353453.1, WP_007357571.1, WP_007358111.1, WP_007354936.1, WP_007353097.1, WP_007355927.1, WP_007357056.1, WP_007357899.1, WP_019487633.1, WP_007357508.1, WP_007355671.1, WP_007357391.1, WP_007356457.1, WP_007355414.1, WP_007356403.1, WP_007358354.1, WP_007354766.1, WP_007356489.1, WP_007353813.1, WP_007355674.1, WP_007354360.1, WP_007355666.1, WP_007354358.1, WP_007355667.1, WP_007354353.1, WP_007354361.1, WP_007357066.1, WP_007358467.1, WP_007355034.1, WP_007353606.1, WP_007357202.1, WP_007358060.1, WP_007358059.1, WP_019486893.1, WP_007358187.1, WP_007358315.1

Subsystem: Cell Envelope Biosynthesis